One subsystem of AGORA2 Arthrobacter castelli DSM 16402, a genome-scale metabolic model of Arthrobacter castelli DSM 16402, version 2.01: 30 reactions and 37 genes.

reaction | equation | compartment | EC | gene rule | PMID
1-Pyrroline-4-hydroxy-2-carboxylate aminohydrolase (decyclizing) | 1-Pyrroline-4-hydroxy-2-carboxylate + H2O + H+ <=> 2,5-Dioxopentanoate + Ammonium | cytosol | 3.5.4.22 | g.207043.CDS.296 | -
trans-4-Hydroxy-L-proline 2-epimerase | trans-4-hydroxy-L-proline <=> cis-4-Hydroxy-D-proline | cytosol | 5.1.1.8 | g.207043.CDS.3643 or g.207043.CDS.455 | -
N-acetylornithine carbamoyltransferase | N(2)-acetyl-L-ornithine + Carbamoyl phosphate => N-Acetyl-L-citrulline + phosphate | cytosol | 2.1.3.9 | g.207043.CDS.269 or g.207043.CDS.610 | -
Trans-aconitate methyltransferase | trans-Aconitate + S-Adenosyl-L-methionine => E-3-carboxy-2-pentenedioate 6-methyl ester + S-Adenosyl-L-homocysteine | cytosol | 2.1.1.144 | g.207043.CDS.533 | -
acetylornithine transaminase | N(2)-acetyl-L-ornithine + 2-Oxoglutarate <=> 2-acetamido-5-oxopentanoate + L-glutamate | cytosol | 2.6.1.11 | g.207043.CDS.3186 | -
glutamate 5-kinase | ATP + L-glutamate => ADP + L-Glutamate 5-phosphate | cytosol | 2.7.2.11 | g.207043.CDS.280 | -
Glutamate-5-semialdehyde dehydrogenase, reversible | L-Glutamate 5-phosphate + H+ + NADPH <=> L-Glutamate 5-semialdehyde + NADP+ + phosphate | cytosol | 1.2.1.41 | g.207043.CDS.632 | -
ornithine transacetylase | N(2)-acetyl-L-ornithine + L-glutamate <=> N-acetyl-L-glutamate(2-) + Ornithine | cytosol | 2.3.1.35 | g.207043.CDS.3906 | -
acetylglutamate kinase | N-acetyl-L-glutamate(2-) + ATP => N-acetyl-L-gamma-glutamyl phosphate(3-) + ADP | cytosol | 2.7.2.8 | g.207043.CDS.3806 or g.207043.CDS.3806 | -
putative succinylornthine synthesis (hypothetical reaction) | Ornithine + Succinate => H2O + N2-Succinyl-L-ornithine | cytosol | - | - | -
ornithine cyclodeaminase | Ornithine => Ammonium + L-proline | cytosol | 4.3.1.12 | g.207043.CDS.3283 | -
L-ProlineNADP+ 5-oxidoreductase | NADP+ + L-proline <=> 1-Pyrroline-5-carboxylate + 2 H+ + NADPH | cytosol | 1.5.1.2 | g.207043.CDS.2200 | -
L-ProlineNAD+ 5-Oxidoreductase | NAD+ + L-proline => 1-Pyrroline-5-carboxylate + 2 H+ + NADH | cytosol | 1.5.1.2, 1.5.99.8 | g.207043.CDS.2200 | -
Proline Dehydrogenase | FAD + L-proline => 1-Pyrroline-5-carboxylate + FADH2 + H+ | cytosol | 1.5.-.-, 1.5.99.8 | g.207043.CDS.3223 or g.207043.CDS.323 | -
Agmantine deiminase | agmatinium(2+) + H2O => N-Carbamoylputrescine + Ammonium | cytosol | 3.5.3.12 | g.207043.CDS.159 | -
N-Carbamoylputrescine amidase | H2O + 2 H+ + N-Carbamoylputrescine => CO2 + Ammonium + Putrescine | cytosol | 3.5.1.53 | g.207043.CDS.62 | -
agmatinase | agmatinium(2+) + H2O => Putrescine + Urea | cytosol | 3.5.3.11 | g.207043.CDS.998 | -
urease | H2O + 2 H+ + Urea => CO2 + 2 Ammonium | cytosol | 3.5.1.5 | (g.207043.CDS.2610 and g.207043.CDS.2305 and g.207043.CDS.2193) or (g.207043.CDS.2943 and g.207043.CDS.2729 and unknown gene and g.207043.CDS.2489) | -
allophanate hydrolase | Allophanate + H2O + 3 H+ => 2 CO2 + 2 Ammonium | cytosol | 3.5.1.54 | g.207043.CDS.3721 and g.207043.CDS.3721 | -
amidase | 4-Guanidinobutanamide + H2O => 4-Guanidinobutanoate + Ammonium | cytosol | 3.5.1.4 | g.207043.CDS.3068 or g.207043.CDS.3340 or g.207043.CDS.4043 | -
amidase | H2O + 2-Phenylacetamide => Ammonium + phenylacetate | cytosol | 3.5.1.4 | g.207043.CDS.4043 or g.207043.CDS.3340 or g.207043.CDS.3068 | -
amidase | Acetamide + H2O => Acetate + Ammonium | cytosol | 3.5.1.4 | g.207043.CDS.3068 or g.207043.CDS.3340 or g.207043.CDS.4043 | -
amidase | Acrylamide + H2O => acrylate + Ammonium | cytosol | 3.5.1.4 | g.207043.CDS.3068 or g.207043.CDS.3340 or g.207043.CDS.4043 | -
L-Erythro-4-Hydroxyglutamate:2-Oxoglutarate Aminotransferase | 2-Oxoglutarate + erythro-4-hydroxy-L-glutamate(1-) => 4-hydroxy-2-oxoglutarate(2-) + L-glutamate | cytosol | 2.6.1.1 | g.207043.CDS.1111 or g.207043.CDS.510 or g.207043.CDS.3179 or g.207043.CDS.3290 or g.207043.CDS.1726 | -
2-dehydro-3-deoxy-phosphogluconate aldolase | 4-hydroxy-2-oxoglutarate(2-) <=> glyoxylate + Pyruvate | cytosol | 4.1.2.14 | (g.207043.CDS.3302 and g.207043.CDS.3302) or g.207043.CDS.3302 | -
gamma-glutamyl-gamma aminobutyric acid dehydrogenase | gamma-glutamyl-gamma-butyraldehyde + H2O + NADP+ <=> gamma-glutamyl-gamma aminobutyric acid + 2 H+ + NADPH | cytosol | 1.2.1.- | g.207043.CDS.3156 | -
Gamma-glutamyl-gamma aminobutyric acid dehydrogenase, NAD | gamma-glutamyl-gamma-butyraldehyde + H2O + NAD+ <=> gamma-glutamyl-gamma aminobutyric acid + 2 H+ + NADH | cytosol | 1.2.1.- | g.207043.CDS.3156 | -
5-Methylthioribose-1-Phosphate Isomerase | 5-Methylthio-5-deoxy-D-ribose 1-phosphate <=> 5-Methylthio-5-deoxy-D-ribulose 1-phosphate | cytosol | 5.3.1.23 | g.207043.CDS.1193 | -
Proline dehydrogenase (trans-4-Hydroxy-L-proline) | trans-4-hydroxy-L-proline + FAD <=> L-1-Pyrroline-3-hydroxy-5-carboxylate + FADH2 + H+ | cytosol | 1.5.99.8 | (g.207043.CDS.323 or g.207043.CDS.3223) or g.207043.CDS.2620 | -
N-succinyl-L-citrulline desuccinylase (spontaneous) | H2O + N-succinyl-L-citrulline => L-citrulline + H+ + Succinate | cytosol | - | - | -

Genes: g.207043.CDS.296, g.207043.CDS.3643, g.207043.CDS.455, g.207043.CDS.3806, g.207043.CDS.269, g.207043.CDS.610, g.207043.CDS.533, g.207043.CDS.3186, g.207043.CDS.159, g.207043.CDS.998, g.207043.CDS.3721, g.207043.CDS.3068, g.207043.CDS.3340, g.207043.CDS.4043, g.207043.CDS.3302, g.207043.CDS.1111, g.207043.CDS.510, g.207043.CDS.3179, g.207043.CDS.3290, g.207043.CDS.1726, g.207043.CDS.632, g.207043.CDS.3156, g.207043.CDS.280, g.207043.CDS.1193, g.207043.CDS.62, g.207043.CDS.3283, g.207043.CDS.3906, g.207043.CDS.2200, g.207043.CDS.3223, g.207043.CDS.323, g.207043.CDS.2620, g.207043.CDS.2610, g.207043.CDS.2305, g.207043.CDS.2193, g.207043.CDS.2943, g.207043.CDS.2729, g.207043.CDS.2489

Subsystem: Arginine and proline metabolism